A KEGG organism pathway
Organism: Phocoenobacter atlanticus (Prokaryotes > Bacteria > other Gammaproteobacteria > Phocoenobacter)
The steps and any description are KEGG's general ones. This genome's genes are matched to them by orthology.

Reactions
* NADPH + Glutathione disulfide => NADP+ + Glutathione. 2 Glutathione + NADP+ <=> Glutathione disulfide + NADPH + H+ (R00115, EC 1.8.1.7). Catalysed by glutathione reductase (NADPH): gorA (KGI96_07045).
* Cys-Gly => Glycine + L-Cysteine. Cys-Gly + H2O <=> L-Cysteine + Glycine (R00899, EC 3.4.11.1, 3.4.11.2, 3.4.11.23, 3.4.13.-). Catalysed by leucyl aminopeptidase: KGI96_06145; aminopeptidase N: pepN (KGI96_01870); dipeptidase D: KGI96_06375; PepB aminopeptidase: pepB (KGI96_01300).
* RX + Glutathione => R-S-Glutathione. RX + Glutathione <=> Halide + R-S-Glutathione (R03522, EC 2.5.1.18). Catalysed by glutathione S-transferase: KGI96_03535, KGI96_09375.
* R-S-Cysteinylglycine => S-Substituted L-cysteine + Glycine. R-S-Cysteinylglycine + H2O <=> S-Substituted L-cysteine + Glycine (R04951, EC 3.4.11.1, 3.4.11.2, 3.4.11.23, 3.4.13.-). Catalysed by leucyl aminopeptidase: KGI96_06145; aminopeptidase N: pepN; dipeptidase D: KGI96_06375; PepB aminopeptidase: pepB.
* Glutathione => Glutathione disulfide. 2 Glutathione + ROOH <=> Glutathione disulfide + H2O + ROH (R12578, EC 1.11.1.27). Catalysed by glutathione-dependent peroxiredoxin: KGI96_08955.
* NADP+ => NADPH. Isocitrate + NADP+ <=> 2-Oxoglutarate + CO2 + NADPH + H+ (R00267, EC 1.1.1.42). Catalysed by isocitrate dehydrogenase: icd (KGI96_03865).
* NADP+ => NADPH. 6-Phospho-D-gluconate + NADP+ <=> D-Ribulose 5-phosphate + CO2 + NADPH + H+ (R01528, EC 1.1.1.44). Catalysed by 6-phosphogluconate dehydrogenase: gnd (KGI96_02205).
* NADP+ => NADPH. beta-D-Glucose 6-phosphate + NADP+ <=> D-Glucono-1,5-lactone 6-phosphate + NADPH + H+ (R02736, EC 1.1.1.363, 1.1.1.49). Catalysed by glucose-6-phosphate 1-dehydrogenase: KGI96_02180.
* L-Ornithine => Putrescine. L-Ornithine <=> Putrescine + CO2 (R00670, EC 4.1.1.17). Catalysed by ornithine decarboxylase: speF (KGI96_02755).

Name of this pathway: Glutathione metabolism - Phocoenobacter atlanticus
KEGG pathway patl00480
Class: Metabolism > Metabolism of other amino acids
